# Cell cycle organisation > mitosis and meiosis > chromatin condensation > condensin I/II complex

Organism: Tripterygium wilfordii
Source: MapMan bin assignment (PLAZA 5.0)

Cell cycle organisation > mitosis and meiosis > chromatin condensation > condensin I/II complex > component CAP-C/SMC4 (1):
- TWI34G0415

Identifier: 13.3.1.1
Parent bin: Cell cycle organisation > mitosis and meiosis > chromatin condensation
Child terms with annotated genes: Cell cycle organisation > mitosis and meiosis > chromatin condensation > condensin I/II complex > component CAP-C/SMC4 (1)
